Propanoate metabolism - Turicibacter bilis
KEGG pathway tbb00640
Organism: Turicibacter bilis (Prokaryotes > Bacteria > other Bacillota > Turicibacter)
The steps and any description are KEGG's general ones. This genome's genes are matched to them by orthology.
Class: Metabolism > Carbohydrate metabolism

[Reactions]
  Propanoyl phosphate <=> Propanoyl-CoA. Propanoyl-CoA + Orthophosphate <=> Propanoyl phosphate + CoA (R00921, EC 2.3.1.8). Catalysed by phosphate acetyltransferase: pta (J0J69_08555).
  2-Oxobutanoate <=> Propanoyl-CoA. 2-Oxobutanoate + CoA <=> Propanoyl-CoA + Formate (R06987, EC 2.3.1.54). Catalysed by formate C-acetyltransferase: pflB (J0J69_08620).
  Propanoate <=> Propanoyl phosphate. ATP + Propanoate <=> ADP + Propanoyl phosphate (R01353, EC 2.7.2.1). Catalysed by acetate kinase: J0J69_05555.
  Acetyl-CoA => Malonyl-CoA. ATP + Acetyl-CoA + HCO3- <=> ADP + Orthophosphate + Malonyl-CoA (R00742, EC 6.4.1.2). Catalysed by acetyl-CoA carboxylase, biotin carboxylase subunit: J0J69_10275; acetyl-CoA carboxylase carboxyl transferase subunit alpha: J0J69_10285; acetyl-CoA carboxylase carboxyl transferase subunit beta: J0J69_10280; acetyl-CoA carboxylase biotin carboxyl carrier protein: accB (J0J69_10270).
  2-Hydroxybutanoic acid <=> 2-Oxobutanoate. 2-Hydroxybutanoic acid + NAD+ <=> 2-Oxobutanoate + NADH + H+ (R01000, EC 1.1.1.27). Catalysed by L-lactate dehydrogenase: J0J69_00360, J0J69_11265.
  Glycerone phosphate => Methylglyoxal. Glycerone phosphate <=> Methylglyoxal + Orthophosphate (R01016, EC 4.2.3.3). Catalysed by methylglyoxal synthase: J0J69_01470.
  Methylglyoxal => Hydroxyacetone. Methylglyoxal + NADPH + H+ <=> Hydroxyacetone + NADP+ (R02528, EC 1.1.1.-). Catalysed by NADP-dependent alcohol dehydrogenase: J0J69_08795.
